Glycolysis / Gluconeogenesis in Treponema pallidum subsp pallidum str Sea 81 4
Subsystem of EMBL GEMs Treponema pallidum subsp pallidum str Sea 81 4, a genome-scale metabolic model of Treponema pallidum subsp pallidum str Sea 81 4. It holds 13 reactions and 11 genes.
The model file names no subsystems; reactions are grouped by the subsystem or pathway that their identifiers have in BiGG, VMH, KEGG or MetaCyc, so a group may be only a fragment of its pathway.

reaction | equation | compartment | EC | gene rule | PMID
Enolase | D-Glycerate 2-phosphate <=> H2O + Phosphoenolpyruvate | cytosol | 4.2.1.11 | WP_025267609.1 | -
Glucose 6 phosphate isomerase | Beta D glucose 6 phosphate <=> D-Fructose 6-phosphate | cytosol | 5.3.1.9 | WP_010881924.1 | -
Phosphofructokinase (ppi-dependent | D-Fructose 6-phosphate + Diphosphate => D-Fructose 1,6-bisphosphate + H+ + Phosphate | cytosol | 2.7.1.90 | WP_025267586.1 | -
Fructose-bisphosphate aldolase | D-Fructose 1,6-bisphosphate <=> Dihydroxyacetone phosphate + Glyceraldehyde 3-phosphate | cytosol | 4.1.2.13 | WP_010882107.1 | -
Triose-phosphate isomerase | Dihydroxyacetone phosphate <=> Glyceraldehyde 3-phosphate | cytosol | 5.3.1.1 | WP_010881984.1 or WP_010881985.1 | -
Glyceraldehyde-3-phosphate dehydrogenase | Glyceraldehyde 3-phosphate + NAD+ + Phosphate <=> 3-Phospho-D-glyceroyl phosphate + H+ + NADH | cytosol | 1.2.1.59 | WP_010882288.1 | -
Glyceraldehyde-3-phosphate dehydrogenase (NAD(P)+) (phosphorylating) | 3-Phospho-D-glyceroyl phosphate + H+ + NADPH => Glyceraldehyde 3-phosphate + NADP+ + Phosphate | cytosol | 1.2.1.59 | WP_010882288.1 | -
Phosphoglycerate kinase | 3-Phospho-D-glycerate + ATP <=> 3-Phospho-D-glyceroyl phosphate + ADP | cytosol | 2.7.2.3 | WP_010881985.1 | -
Glucose-6-phosphate isomerase | D-Glucose 6-phosphate <=> D-Fructose 6-phosphate | cytosol | 5.3.1.9 | WP_010881924.1 | -
Hexokinase (D-glucose:ATP) | ATP + D-Glucose => ADP + D-Glucose 6-phosphate + H+ | cytosol | 2.7.1.2 | WP_010881954.1 | -
PEPCK re | GTP + Oxaloacetate => CO2 + GDP + Phosphoenolpyruvate | cytosol | 4.1.1.32 | WP_010881571.1 | -
Phosphoglycerate mutase | D-Glycerate 2-phosphate <=> 3-Phospho-D-glycerate | cytosol | 5.4.2.12 | WP_010881615.1 | -
Pyruvate-ferredoxin oxidoreductase | CoA + Pyruvate + 2 Oxidized ferredoxin => Acetyl-CoA + CO2 + H+ + 2 Reduced ferredoxin | cytosol | 1.2.7.1, 1.2.7.11 | WP_010882382.1 | -

Genes: WP_025267609.1, WP_010882107.1, WP_010881924.1, WP_010882288.1, WP_010881954.1, WP_010881571.1, WP_025267586.1, WP_010881985.1, WP_010881615.1, WP_010882382.1, WP_010881984.1